L-serine biosynthesis in Parasedimentitalea marina

Class: Amino-acid biosynthesis. Proteins placed by automatic annotation (unreviewed entries).

Sub-pathway: L-serine from 3-phospho-D-glycerate
Step 1 of 3: phosphoglycerate dehydrogenase (EC 1.1.1.95). Genes: EBB79_21505 (A0A3T0N870)
  (2R)-3-phosphoglycerate + NAD(+) = 3-phosphooxypyruvate + NADH + H(+) [RHEA:12641]
Step 2 of 3: phosphoserine transaminase (EC 2.6.1.52). Genes: EBB79_21500 (A0A3T0N875)
  O-phospho-L-serine + 2-oxoglutarate = 3-phosphooxypyruvate + L-glutamate [RHEA:14329]
Step 3 of 3: phosphoserine phosphatase (EC 3.1.3.3). Genes: serB (EBB79_21490, A0A3T0N8B6)
  O-phospho-D-serine + H2O = D-serine + phosphate [RHEA:24873]
  O-phospho-L-serine + H2O = L-serine + phosphate [RHEA:21208]
